Pathway: beta-Lactam resistance - Staphylococcus aureus subsp. aureus Newman
KEGG pathway sae01501
Organism: Staphylococcus aureus subsp. aureus Newman (Prokaryotes > Bacteria > Bacilli > Staphylococcus)
Genes are placed on KEGG's reference pathway by orthology. The organism may not use every step.
Class: Human Diseases > Drug resistance: antimicrobial

The beta-lactam antibiotics are the most widely used group of antibiotics, which exert their effect by interfering with the structural crosslinking of peptidoglycans in bacterial cell walls. Over the past decades, a rapid increase in the number of beta-lactam-resistant clinical isolates is observed. Bacterial resistance to beta-lactam antibiotics can be achieved by any of the following strategies: producing inactivating enzymes called beta-lactamases, altering the beta-lactam targets of penicillin-binding proteins (PBPs), reducing transport of beta-lactams into the periplasmic space via changes in porins, and using the mechanisms for exclusion of beta-lactams by way of efflux pumps. Resistance may result from intrinsic properties of organisms, through gene mutations, and through plasmid- and transposon-specified genes.

Interactions and regulation (reference wiring, genes placed by orthology)
* beta-Lactam antibiotics inhibits pbpA, pbpB, pbpC and NWMN_0613 [abcA].
* beta-Lactam antibiotics indirectly activates oppC group (oppC, oppD, oppF, NWMN_0860 [oppA], NWMN_0856 [oppB]).

Genes
* NWMN_0860: conserved hypothetical protein [K15580]
* NWMN_0856: oligopeptide transport system permease protein [K15581]
* oppC (NWMN_0857): oligopeptide ABC transporter, permease protein [K15582]
* oppD (NWMN_0858): oligopeptide transport ATP-binding protein [K15583]
* oppF (NWMN_0859): oligopeptide ABC transporter, ATP-binding protein [K10823]
* NWMN_0613: ABC transporter ATP-binding protein [K18104; EC 7.6.2.2]
* pbpA (NWMN_1091): penicillin-binding protein 1 [K12552; EC 3.4.-.-]
* pbpC (NWMN_1455): penicillin-binding protein 3 [K12553; EC 3.4.-.-]
* pbpB (NWMN_1361): penicillin binding protein 2 [K05366; EC 2.4.99.28, 3.4.16.4]

Related pathways
* Peptidoglycan biosynthesis
